Protein modification > phosphorylation > protein serine/threonine phosphatase superfamily > PPP Fe-Zn-dependent phosphatase families > Shewanella-like phosphatase (SLP)
Marchantia polymorpha, MapMan bin assignment (MapMan store resource 538)

Identifier: 18.4.25.1.8
Parent bin: Protein modification > phosphorylation > protein serine/threonine phosphatase superfamily > PPP Fe-Zn-dependent phosphatase families

Genes assigned to this bin (4):
mapoly0009s0052, mapoly0036s0024, mapoly0109s0024, mapoly0036s0022
